A KEGG organism pathway
Organism: Candidatus Kaistella beijingensis (Prokaryotes > Bacteria > Bacteroidota > Kaistella)
Genes are placed on KEGG's reference pathway by orthology. The organism may not use every step.

## Reactions
* L-Alanine <=> D-Alanine (R00401, EC 5.1.1.1). Catalysed by Alr-MurF fusion protein: J4771_08970.
* D-Alanine => D-Alanyl-D-alanine. ATP + 2 D-Alanine <=> ADP + Orthophosphate + D-Alanyl-D-alanine (R01150, EC 6.3.2.4). Catalysed by D-alanine-D-alanine ligase: J4771_11435.
* D-Glutamate => UDP-N-acetylmuramoyl-L-alanyl-D-glutamate. ATP + UDP-N-acetylmuramoyl-L-alanine + D-Glutamate <=> ADP + Orthophosphate + UDP-N-acetylmuramoyl-L-alanyl-D-glutamate (R02783, EC 6.3.2.9). Catalysed by UDP-N-acetylmuramoylalanine--D-glutamate ligase: murD (J4771_08750).
* N-Acetyl-D-glutamate <=> N-Acetyl-L-glutamate (R13097, EC 5.1.1.25). Catalysed by L-Ala-D/L-Glu epimerase / N-acetyl-D-glutamate racemase: J4771_08245.
* L-Glutamate <=> D-Glutamate (R00260, EC 5.1.1.3). Catalysed by glutamate racemase: J4771_06615.
* L-Ornithine <=> D-Ornithine (R00672, EC 5.1.1.12). Catalysed by ornithine racemase: J4771_03250.
* LL-2,6-Diaminoheptanedioate <=> meso-2,6-Diaminoheptanedioate (R02735, EC 5.1.1.7). Catalysed by diaminopimelate epimerase: J4771_03930.
* meso-2,6-Diaminoheptanedioate => L-Lysine. meso-2,6-Diaminoheptanedioate <=> L-Lysine + CO2 (R00451, EC 4.1.1.20). Catalysed by diaminopimelate decarboxylase: lysA (J4771_08520).

This pathway is D-Amino acid metabolism - Candidatus Kaistella beijingensis.
KEGG pathway kbe00470
Class: Metabolism > Metabolism of other amino acids
